Type IVB secretion/DNA transfer system in Lelliottia steviae LST-1

Genome GCF_015209785.1 (Gammaproteobacteria); 1 of 7 orthologous groups present.

- DotG, Type IVB secretion/DNA transfer system protein DotG/IcmE, contains pentapeptide repeats (COG1357): INR88_RS08855 (WP_193988967.1, 195 aa), INR88_RS09005 (WP_062570013.1, 326 aa)
Not found in this genome: DotC (COG6034), DotD (COG6035), DotE (COG6036), DotF (COG6037), DotH (COG6038), DotN (COG6039)
